Organism: Oryza sativa Kitaake
Source: MapMan bin assignment (PLAZA 5.0)

Genes assigned to this bin (1):
- OsKitaake12g199500

MapMan bin: Protein modification > lipidation > glycophosphatidylinositol (GPI) anchor addition > GPI pre-assembly > mannosyltransferase-I complex > stabilizing component PIG-X
Identifier: 18.3.4.1.3.2
Parent bin: Protein modification > lipidation > glycophosphatidylinositol (GPI) anchor addition > GPI pre-assembly > mannosyltransferase-I complex
